# beta-Lactam resistance - Pengzhenrongella sicca
KEGG pathway psic01501
Organism: Pengzhenrongella sicca (Prokaryotes > Bacteria > Actinomycetota > Pengzhenrongella)
Derived from the reference map by orthology, which does not show that the pathway is active here.
Class: Human Diseases > Drug resistance: antimicrobial

[Interactions and regulation (reference wiring, genes placed by orthology)]
  bla inhibits beta-Lactam antibiotics.
  beta-Lactam antibiotics inhibits J4E96_06735 [ftsI].
  beta-Lactam antibiotics indirectly activates J4E96_16050 [oppA] group (J4E96_16050 [oppA], J4E96_16045 [oppB], J4E96_16040 [oppC], J4E96_16035 [oppF], J4E96_16060 [oppF]).

[Genes]
  J4E96_16050: ABC transporter substrate-binding protein [K15580]
  J4E96_16045: ABC transporter permease [K15581]
  J4E96_16040: ABC transporter permease [K15582]
  J4E96_16035: ABC transporter ATP-binding protein [K10823]
  J4E96_16060: ATP-binding cassette domain-containing protein [K10823]
  bla (J4E96_09095): class A beta-lactamase [K17836; EC 3.5.2.6]
  J4E96_06735: penicillin-binding protein 2 [K03587; EC 3.4.16.4]
